Proteasomal Pup-dependent pathway in Micromonospora yangpuensis

Class: Protein degradation. Proteins placed by automatic annotation (unreviewed entries).

Other members. Genes: prcA (GA0070617_3366, A0A1C6US09), pafA (GA0070617_3365, A0A1C6USQ2), pup (GA0070617_3369, A0A1C6USR3), prcB (GA0070617_3367, A0A1C6USU7)
